MapMan bin: RNA biosynthesis > RNA polymerase II-dependent transcription > transcription initiation > SNAP snRNA transcription factor complex
Species: Oryza sativa ssp. indica
Database: MapMan bin assignment (PLAZA 5.0)
Identifier: 15.3.3.7
Parent bin: RNA biosynthesis > RNA polymerase II-dependent transcription > transcription initiation
Child terms with annotated genes: RNA biosynthesis > RNA polymerase II-dependent transcription > transcription initiation > SNAP snRNA transcription factor complex > component SNAPC1 (1); RNA biosynthesis > RNA polymerase II-dependent transcription > transcription initiation > SNAP snRNA transcription factor complex > component SNAPC3/SRD2 (1); RNA biosynthesis > RNA polymerase II-dependent transcription > transcription initiation > SNAP snRNA transcription factor complex > component SNAPC4 (1)

RNA biosynthesis > RNA polymerase II-dependent transcription > transcription initiation > SNAP snRNA transcription factor complex > component SNAPC1 (1):
- OsR498G1018968500.01

RNA biosynthesis > RNA polymerase II-dependent transcription > transcription initiation > SNAP snRNA transcription factor complex > component SNAPC3/SRD2 (1):
OsR498G0102559900.01

RNA biosynthesis > RNA polymerase II-dependent transcription > transcription initiation > SNAP snRNA transcription factor complex > component SNAPC4 (1):
OsR498G0713488000.01
